L-proline biosynthesis in Aleadryas rufinucha

Class: Amino-acid biosynthesis. Proteins placed by automatic annotation (unreviewed entries).

Sub-pathway: L-glutamate 5-semialdehyde from L-glutamate
Step 2 of 2: glutamate-5-semialdehyde dehydrogenase (EC 1.2.1.41); glutamate 5-kinase (EC 2.7.2.11). Genes: Aldh18a1 (ALERUF_R10965, A0A7K8HS85)
  L-glutamate 5-semialdehyde + phosphate + NADP(+) = L-glutamyl 5-phosphate + NADPH + H(+) [RHEA:19541]
  L-glutamate + ATP = L-glutamyl 5-phosphate + ADP [RHEA:14877]

Sub-pathway: L-glutamate 5-semialdehyde from L-ornithine
Step 1 of 1: ornithine aminotransferase (EC 2.6.1.13). Genes: Oat (ALERUF_R11117, A0A7K8HA03)
  a 2-oxocarboxylate + L-ornithine = L-glutamate 5-semialdehyde + an L-alpha-amino acid [RHEA:13877]
  L-ornithine + 2-oxoglutarate = L-glutamate 5-semialdehyde + L-glutamate [RHEA:25160]

Sub-pathway: L-proline from L-glutamate 5-semialdehyde
Step 1 of 1: pyrroline-5-carboxylate reductase (EC 1.5.1.2). Genes: Pycr2 (ALERUF_R02049, A0A7K8I3L6), Pycr3 (ALERUF_R07074, A0A7K8I6F5)
  L-proline + NAD(+) = (S)-1-pyrroline-5-carboxylate + NADH + 2 H(+) [RHEA:14105]
  L-proline + NADP(+) = (S)-1-pyrroline-5-carboxylate + NADPH + 2 H(+) [RHEA:14109]
